Peptidoglycan biosynthesis in Chryseobacterium arthrosphaerae
Subsystem of 651561.15 (emmamglass/ProbioticsAndWomensHealth), a genome-scale metabolic model of Chryseobacterium arthrosphaerae. It holds 8 reactions and 10 genes.
The model file names no subsystems; reactions are grouped by the subsystem or pathway that their identifiers have in BiGG, VMH, KEGG or MetaCyc, so a group may be only a fragment of its pathway.
Gene identifiers with a prefix, such as carh:EGY05_05815, appear to be sequence matches in KEGG and can belong to other species.

reaction | equation | compartment | EC | gene rule | PMID
rxn03901_c: Undecaprenyl-diphosphate phosphohydrolase | Bactoprenyl diphosphate + H2O → Phosphate + 2 H+ + Undecaprenylphosphate | cytosol | 3.6.1.27 | carh:EGY05_05815 or tee:Tel_07705 or sdj:NCTC13534_03031 or psed:DM292_00360 or carh:EGY05_04740 | -
rxn03903_c: Udpmurac(Oyl-L-Ala-D-Gamma-Glu-L-Lys-D-Ala-D-Ala):Undecaprenyl-Phosphate Phospho-N-Acetylmuramoyl-Pentapeptide-Transferase | UDPMurAc(oyl-L-Ala-D-gamma-Glu-L-Lys-D-Ala-D-Ala) + Undecaprenylphosphate ⇌ MurAc(oyl-L-Ala-D-gamma-Glu-L-Lys-D-Ala-D-Ala)-diphospho- undecaprenol + UMP | cytosol | 2.7.8.13 | carh:EGY05_21255 | -
rxn03904_c: Udp-N-Acetylmuramoyl-L-Alanyl-Gamma-D-Glutamyl-Meso-2,6-Diaminopimeloyl-D-Alanyl-D-Alanine:Undecaprenyl-Phosphate Phospho-N-Acetylmuramoyl-Pentapeptide-Transferase | Undecaprenylphosphate + UDP-N-acetylmuramoyl-L-alanyl-D-glutamyl-6-carboxy-L-lysyl-D-alanyl- D-alanine ⇌ UMP + Undecaprenyl-diphospho-N-acetylmuramoyl-L-alanyl-D-glutamyl-meso-2-6-diaminopimeloyl-D-alanyl-D-alanine | cytosol | 2.7.8.13 | carh:EGY05_21255 | -
rxn03408_c: Udp-N-Acetyl-D-Glucosamine:Undecaprenyl-Diphospho-N-Acetylmuramoyl-L-Alanyl-Gamma-D-Glutamyl-Meso-2,6-Diaminopimeloyl-D-Alanyl-D-Alanine 4-Beta-N-Acetylglucosaminlytransferase | Undecaprenyl-diphospho-N-acetylmuramoyl-L-alanyl-D-glutamyl-meso-2-6-diaminopimeloyl-D-alanyl-D-alanine + UDP-N-acetylglucosamine ⇌ Undecaprenyl-diphospho-N-acetylmuramoyl--N-acetylglucosamine-L-ala-D-glu-meso-2-6-diaminopimeloyl-D-ala-D-ala + UDP | cytosol | 2.4.1.227 | carh:EGY05_21270 | -
rxn03933_c: Udp-N-Acetyl-D-Glucosamine:N-Acetyl-Alpha-D-Muramyl(Oyl-L-Ala-Gamma-D-Glu-L-Lys-D-Ala-D-Ala)-Diphosphoundecaprenol 4-Beta-N-Acetylglucosaminlytransferase | MurAc(oyl-L-Ala-D-gamma-Glu-L-Lys-D-Ala-D-Ala)-diphospho- undecaprenol + UDP-N-acetylglucosamine ⇌ Undecaprenyl-diphospho-N-acetylmuramoyl-(N-acetylglucosamine)-L-alanyl-gamma-D-glutamyl-L-lysyl-D-alanyl-D-alanine + UDP | cytosol | 2.4.1.227 | carh:EGY05_21270 | -
rxn03140_c: Udp-N-Acetylmuramoyl-L-Alanyl-D-Glutamyl-L-Lysine:Alanyl-D-Alanine Ligase (Adp-Forming) | UDP-N-acetylmuramoyl-L-alanyl-D-glutamyl-L-lysine + ATP + Ala-Ala ⇌ UDP-N-acetylmuramoyl-L-alanyl-D-glutamyl-L-lysyl-D-alanyl-D-alanine + ADP + Phosphate + H+ | cytosol | 6.3.2.10 | net:Neut_0908 or hmo:HM1_1592 or carh:EGY05_14890 | -
rxn02010_c: UDP-N-acetylmuramoyl-L-alanyl-D-glutamate:L-lysine ligase | ATP + L-Lysine + UDP-N-acetylmuramoyl-L-alanyl-D-glutamate → UDP-N-acetylmuramoyl-L-alanyl-gamma-D-glutamyl-L-lysine + ADP + Phosphate + H+ | cytosol | 6.3.2.7 | - | -
rxn03141_c: UDP-N-acetylmuramoyl-L-alanyl-D-glutamyl-L-lysine:alanyl-D-alanine | ATP + Ala-Ala + UDP-N-acetylmuramoyl-L-alanyl-gamma-D-glutamyl-L-lysine → UDPMurAc(oyl-L-Ala-D-gamma-Glu-L-Lys-D-Ala-D-Ala) + ADP + Phosphate + H+ | cytosol | 6.3.2.10 | - | -